A KEGG organism pathway
Organism: Chamaea fasciata (wrentit) (Eukaryotes > Animals > Birds > Passeriformes)
Projected from a reference pathway through KEGG orthologs, so not all of it need apply to this organism.
Only part of this genome's gene assignments is listed here.

## Reaction sequence 1
Step 1: L-Lysine => N6-(L-1,3-Dicarboxypropyl)-L-lysine. N6-(L-1,3-Dicarboxypropyl)-L-lysine + NADP+ + H2O <=> L-Lysine + 2-Oxoglutarate + NADPH + H+ (R00716, EC 1.5.1.8). Catalysed by alpha-aminoadipic semialdehyde synthase: AASS (136289324).
Step 2: N6-(L-1,3-Dicarboxypropyl)-L-lysine <=> L-2-Aminoadipate 6-semialdehyde. N6-(L-1,3-Dicarboxypropyl)-L-lysine + NAD+ + H2O <=> L-Glutamate + L-2-Aminoadipate 6-semialdehyde + NADH + H+ (R02313, EC 1.5.1.9). Catalysed by alpha-aminoadipic semialdehyde synthase: AASS.
Step 3: L-2-Aminoadipate 6-semialdehyde => L-2-Aminoadipate. L-2-Aminoadipate 6-semialdehyde + NAD+ + H2O <=> L-2-Aminoadipate + NADH + H+ (R03102, EC 1.2.1.31). Catalysed by aldehyde dehydrogenase family 7 member A1: ALDH7A1 (136288360). Alternatively: L-2-Aminoadipate 6-semialdehyde + NADP+ + H2O <=> L-2-Aminoadipate + NADPH + H+ (R03103, EC 1.2.1.31). Catalysed by aldehyde dehydrogenase family 7 member A1: ALDH7A1.
Step 4: L-2-Aminoadipate <=> 2-Oxoadipate. L-2-Aminoadipate + 2-Oxoglutarate <=> 2-Oxoadipate + L-Glutamate (R01939, EC 2.6.1.39). Catalysed by kynurenine/2-aminoadipate aminotransferase: AADAT (136291185).
Step 5: 2-Oxoadipate + Enzyme N6-(lipoyl)lysine => [Dihydrolipoyllysine-residue succinyltransferase] S-glutaryldihydrolipoyllysine. 2-Oxoadipate + Enzyme N6-(lipoyl)lysine <=> [Dihydrolipoyllysine-residue succinyltransferase] S-glutaryldihydrolipoyllysine + CO2 (R01940, EC 1.2.4.-). Catalysed by 2-oxoadipate dehydrogenase E1 component: DHTKD1 (136289192). Alternatively: 2-Oxoadipate + Thiamin diphosphate <=> 4-Carboxy-1-hydroxybutyryl-ThPP + CO2 (R13166, EC 1.2.4.-). Catalysed by 2-oxoadipate dehydrogenase E1 component: DHTKD1. Then: 4-Carboxy-1-hydroxybutyryl-ThPP + Enzyme N6-(lipoyl)lysine <=> [Dihydrolipoyllysine-residue succinyltransferase] S-glutaryldihydrolipoyllysine + Thiamin diphosphate (R13167, EC 1.2.4.-). Catalysed by 2-oxoadipate dehydrogenase E1 component: DHTKD1.
Step 6: [Dihydrolipoyllysine-residue succinyltransferase] S-glutaryldihydrolipoyllysine => Glutaryl-CoA. Glutaryl-CoA + Enzyme N6-(dihydrolipoyl)lysine <=> CoA + [Dihydrolipoyllysine-residue succinyltransferase] S-glutaryldihydrolipoyllysine (R02571, EC 2.3.1.61). Catalysed by 2-oxoglutarate dehydrogenase E2 component (dihydrolipoamide succinyltransferase): DLST (136292591).
Alternative to steps 5-6: 2-Oxoadipate => Glutaryl-CoA. 2-Oxoadipate + CoA + NAD+ <=> Glutaryl-CoA + CO2 + NADH + H+ (R01933, EC 1.2.1.-). Catalysed by dihydrolipoyl dehydrogenase: DLD (136289271); 2-oxoglutarate dehydrogenase E2 component (dihydrolipoamide succinyltransferase): DLST; 2-oxoadipate dehydrogenase E1 component: DHTKD1.
Step 7: New starting compound: Enzyme N6-(dihydrolipoyl)lysine => Enzyme N6-(lipoyl)lysine. Enzyme N6-(dihydrolipoyl)lysine + NAD+ <=> Enzyme N6-(lipoyl)lysine + NADH + H+ (R07618, EC 1.8.1.4). Catalysed by dihydrolipoyl dehydrogenase: DLD.
Step 8: From the product of step 6: Glutaryl-CoA => Crotonoyl-CoA. Glutaryl-CoA + Electron-transferring flavoprotein <=> Crotonoyl-CoA + Reduced electron-transferring flavoprotein + CO2 (R02488, EC 1.3.8.6). Catalysed by glutaryl-CoA dehydrogenase: GCDH (136305688).
Step 9: Crotonoyl-CoA => (S)-3-Hydroxybutanoyl-CoA. (S)-3-Hydroxybutanoyl-CoA <=> Crotonoyl-CoA + H2O (R03026, EC 4.2.1.17). Catalysed by enoyl-CoA hydratase: ECHS1 (136294190); enoyl-CoA hydratase / 3-hydroxyacyl-CoA dehydrogenase / 3,2-trans-enoyl-CoA isomerase: EHHADH (136295524); enoyl-CoA hydratase / long-chain 3-hydroxyacyl-CoA dehydrogenase: HADHA (136287434).
Step 10: (S)-3-Hydroxybutanoyl-CoA <=> Acetoacetyl-CoA. (S)-3-Hydroxybutanoyl-CoA + NAD+ <=> Acetoacetyl-CoA + NADH + H+ (R01975, EC 1.1.1.35). Catalysed by 3-hydroxyacyl-CoA dehydrogenase: HADH (136291309); enoyl-CoA hydratase / 3-hydroxyacyl-CoA dehydrogenase / 3,2-trans-enoyl-CoA isomerase: EHHADH.

## Further reactions
Acetoacetyl-CoA => Acetyl-CoA. 2 Acetyl-CoA <=> CoA + Acetoacetyl-CoA (R00238, EC 2.3.1.9). Catalysed by acetyl-CoA C-acetyltransferase: ACAT1 (136285092), ACAT2 (136286952).
L-Pipecolate => (S)-2,3,4,5-Tetrahydropyridine-2-carboxylate. L-Pipecolate + Oxygen <=> (S)-2,3,4,5-Tetrahydropyridine-2-carboxylate + Hydrogen peroxide (R02204, EC 1.5.3.7). Catalysed by sarcosine oxidase / L-pipecolate oxidase: PIPOX (136299998).
Protein lysine => Procollagen 5-hydroxy-L-lysine. Protein lysine + 2-Oxoglutarate + Oxygen <=> Procollagen 5-hydroxy-L-lysine + Succinate + CO2 (R03376, EC 1.14.11.4). Catalysed by procollagen-lysine,2-oxoglutarate 5-dioxygenase 1: PLOD1 (136300543); procollagen-lysine,2-oxoglutarate 5-dioxygenase 2: PLOD2 (136295051).
Procollagen 5-hydroxy-L-lysine => 5-(D-Galactosyloxy)-L-lysine-procollagen. UDP-alpha-D-galactose + Procollagen 5-hydroxy-L-lysine <=> UDP + 5-(D-Galactosyloxy)-L-lysine-procollagen (R03380, EC 2.4.1.50). Catalysed by collagen beta-1,O-galactosyltransferase: COLGALT2 (136294474), 136305720, 136305849.
5-Phosphooxy-L-lysine => L-2-Aminoadipate 6-semialdehyde. 5-Phosphooxy-L-lysine + H2O <=> L-2-Aminoadipate 6-semialdehyde + Ammonia + Orthophosphate (R10270, EC 4.2.3.134). Catalysed by 5-phosphonooxy-L-lysine phospho-lyase: PHYKPL (136297164).
Protein lysine => Protein N6-methyl-L-lysine. Protein lysine + S-Adenosyl-L-methionine <=> Protein N6-methyl-L-lysine + S-Adenosyl-L-homocysteine (R03875, EC 2.1.1.354, 2.1.1.355, 2.1.1.356, 2.1.1.357, 2.1.1.359, 2.1.1.360, 2.1.1.361, 2.1.1.364, 2.1.1.367, 2.1.1.370, 2.1.1.371, 2.1.1.60). Catalysed by [histone H3]-lysine9 N-methyltransferase (ecotropic virus integration site 1 protein): MECOM (136295247); [histone H3]-lysine4 N-trimethyltransferase ASH1L: ASH1L (136303102); [histone H3]-lysine4 N-trimethyltransferase MLL1: KMT2A (136300896); [histone H3]-lysine4 N-trimethyltransferase MLL3: KMT2C (136299420); [histone H3]-lysine4 N-trimethyltransferase MLL5: KMT2E (136289251); [histone H3]-lysine9 N-trimethyltransferase SUV39H: SUV39H2 (136289213); [histone H3]-lysine9 N-trimethyltransferase EHMT: EHMT1 (136299661); [histone H3]-lysine4 N-trimethyltransferase SETD1: SETD1B (136298942); [histone H3]-lysine36 N-trimethyltransferase: SETD2 (136300093); [histone H3]-lysine4 N-dimethyltransferase / [histone H3]-lysine27 N-dimethyltransferase: NSD3 (136302851); [histone H3]-lysine4/36 N-trimethyltransferase SMYD: SMYD2 (136286566), SMYD3 (136286688), SMYD1 (136290925); [histone H3]-lysine79 N-trimethyltransferase: DOT1L (136302276); [histone H3]-lysine27 N-trimethyltransferase EZH2: EZH2 (136294046); [histone H3]-lysine4 N-methyltransferase: SETD7 (136291392); [histone H3]-lysine9 N-trimethyltransferase PRDM2: PRDM2 (136300697); [histone H3]-lysine36 N-dimethyltransferase SETMAR: 136296306; [histone H3]-lysine36 N-dimethyltransferase NSD1: NSD1 (136297549); [histone H3]-lysine27 N-trimethyltransferase EZH1: EZH1 (136301747); calmodulin-lysine N-methyltransferase: CAMKMT (136286670); [histone H4]-lysine20 N-methyltransferase PRDM6: PRDM6 (136288886); [histone H3]-lysine9 N-methyltransferase: PRDM16 (136300698).
Protein N6-methyl-L-lysine => Protein N6,N6-dimethyl-L-lysine. S-Adenosyl-L-methionine + Protein N6-methyl-L-lysine <=> S-Adenosyl-L-homocysteine + Protein N6,N6-dimethyl-L-lysine (R04866, EC 2.1.1.354, 2.1.1.355, 2.1.1.356, 2.1.1.357, 2.1.1.359, 2.1.1.360, 2.1.1.370, 2.1.1.371, 2.1.1.60). Catalysed by [histone H3]-lysine4 N-trimethyltransferase ASH1L: ASH1L; [histone H3]-lysine4 N-trimethyltransferase MLL1: KMT2A; [histone H3]-lysine4 N-trimethyltransferase MLL3: KMT2C; [histone H3]-lysine4 N-trimethyltransferase MLL5: KMT2E; [histone H3]-lysine9 N-trimethyltransferase SUV39H: SUV39H2; [histone H3]-lysine9 N-trimethyltransferase EHMT: EHMT1; [histone H3]-lysine4 N-trimethyltransferase SETD1: SETD1B; [histone H3]-lysine36 N-trimethyltransferase: SETD2; [histone H3]-lysine4 N-dimethyltransferase / [histone H3]-lysine27 N-dimethyltransferase: NSD3; [histone H3]-lysine4/36 N-trimethyltransferase SMYD: SMYD2, SMYD3, SMYD1; [histone H3]-lysine79 N-trimethyltransferase: DOT1L; [histone H3]-lysine27 N-trimethyltransferase EZH2: EZH2; [histone H3]-lysine9 N-trimethyltransferase PRDM2: PRDM2; [histone H3]-lysine36 N-dimethyltransferase SETMAR: 136296306; [histone H3]-lysine36 N-dimethyltransferase NSD1: NSD1; [histone H3]-lysine27 N-trimethyltransferase EZH1: EZH1; calmodulin-lysine N-methyltransferase: CAMKMT.
Protein N6,N6-dimethyl-L-lysine => Protein N6,N6,N6-trimethyl-L-lysine. S-Adenosyl-L-methionine + Protein N6,N6-dimethyl-L-lysine <=> S-Adenosyl-L-homocysteine + Protein N6,N6,N6-trimethyl-L-lysine (R04867, EC 2.1.1.354, 2.1.1.355, 2.1.1.356, 2.1.1.359, 2.1.1.360, 2.1.1.366, 2.1.1.60). Catalysed by [histone H3]-lysine4 N-trimethyltransferase ASH1L: ASH1L; [histone H3]-lysine4 N-trimethyltransferase MLL1: KMT2A; [histone H3]-lysine4 N-trimethyltransferase MLL3: KMT2C; [histone H3]-lysine4 N-trimethyltransferase MLL5: KMT2E; [histone H3]-lysine9 N-trimethyltransferase SUV39H: SUV39H2; [histone H3]-lysine9 N-trimethyltransferase EHMT: EHMT1; [histone H3]-N6,N6-dimethyl-lysine9 N-methyltransferase: SETDB1 (136303238); [histone H3]-lysine4 N-trimethyltransferase SETD1: SETD1B; [histone H3]-lysine36 N-trimethyltransferase: SETD2; [histone H3]-lysine4 N-dimethyltransferase / [histone H3]-lysine27 N-dimethyltransferase: NSD3; [histone H3]-lysine4/36 N-trimethyltransferase SMYD: SMYD2, SMYD3, SMYD1; [histone H3]-lysine79 N-trimethyltransferase: DOT1L; [histone H3]-lysine27 N-trimethyltransferase EZH2: EZH2; [histone H3]-lysine9 N-trimethyltransferase PRDM2: PRDM2; [histone H3]-lysine36 N-dimethyltransferase NSD1: NSD1; [histone H3]-lysine27 N-trimethyltransferase EZH1: EZH1; calmodulin-lysine N-methyltransferase: CAMKMT.
N6,N6,N6-Trimethyl-L-lysine => (3S)-3-Hydroxy-N6,N6,N6-trimethyl-L-lysine. N6,N6,N6-Trimethyl-L-lysine + 2-Oxoglutarate + Oxygen <=> (3S)-3-Hydroxy-N6,N6,N6-trimethyl-L-lysine + Succinate + CO2 (R03451, EC 1.14.11.8). Catalysed by trimethyllysine dioxygenase: TMLHE (136300228).
4-Trimethylammoniobutanal => 4-Trimethylammoniobutanoate. 4-Trimethylammoniobutanal + NAD+ + H2O <=> 4-Trimethylammoniobutanoate + NADH + H+ (R03283, EC 1.2.1.3, 1.2.1.47). Catalysed by aldehyde dehydrogenase (NAD+): ALDH2 (136298614), 136299824; aldehyde dehydrogenase family 9 member A1: ALDH9A1 (136294406); aldehyde dehydrogenase family 7 member A1: ALDH7A1.

This pathway is Lysine degradation - Chamaea fasciata (wrentit).
KEGG pathway cfai00310
Class: Metabolism > Amino acid metabolism

## Modules complete in this genome
Lysine degradation, lysine => saccharopine => acetoacetyl-CoA (M00032)
